AGORA2 Lysinibacillus fusiformis ZC1: Aminosugar metabolism
Organism: Lysinibacillus fusiformis ZC1
20 reactions and 30 genes.
Reactions are grouped by the subsystem they have in other AGORA2 strains.

1. N-Acetylneuraminate 9-Phosphate Pyruvate-Lyase (Pyruvate-Phosphorylating) (ACNAM9PL), EC 2.5.1.57
   N-acetyl-D-mannosamine 6-phosphate(2-) + H2O + Phosphoenolpyruvate -> N-Acetylneuraminate 9-phosphate + phosphate  (cytoplasm)
   Genes: WP_004225981.1

2. N-Acyl-D-glucosamine 6-phosphate 2-epimerase (AGPE)
   N-Acyl-D-mannosamine 6-phosphate <-> N-Acyl-D-glucosamine 6-phosphate  (cytoplasm)
   Genes: BFZC1_RS22620

3. Hexosaminidase (AHEXASE3), EC 3.2.1.52
   N,N-diacetylchitobiose + H2O <-> 2 N-acetyl-D-glucosamine  (cytoplasm)
   Genes: BFZC1_RS10575 or WP_004228840.1

4. N-acetylmannosamine 6-phosphate epimerase (AMANAPEr), EC 5.1.3.9
   N-acetyl-D-mannosamine 6-phosphate(2-) <-> N-acetyl-D-glucosamine 6-phosphate(2-)  (cytoplasm)
   Genes: BFZC1_RS22620

5. Phosphoacetylglucosamine Mutase (ACGAMPM), EC 5.4.2.3
   N-acetyl-D-glucosamine 6-phosphate(2-) <-> N-Acetyl-D-glucosamine 1-phosphate  (cytoplasm)
   Genes: BFZC1_RS19180 or WP_004232176.1

6. UDP-N-Acetylglucosamine Diphosphorylase (UAGDP), EC 2.7.7.23
   N-Acetyl-D-glucosamine 1-phosphate + H+ + UTP -> Diphosphate + UDP-N-acetyl-alpha-D-glucosamine(2-)  (cytoplasm)
   Genes: 714961.3.2324_5_4.peg

7. UDP-N-acetylglucosamine 2-epimerase (UAG2E), EC 5.1.3.14
   UDP-N-acetyl-alpha-D-glucosamine(2-) <-> UDP-N-acetyl-D-mannosamine  (cytoplasm)
   Genes: BFZC1_RS17395 or WP_004269471.1

8. beta-1,4-N-acetylmannosaminyltransferase (UACMAMAT), EC 2.4.1.187
   UDP-N-acetyl-D-mannosamine + Undecaprenyl diphospho N-acetyl-glucosamine <-> N-Acetyl-beta-D-mannosaminyl-1,4-N-acetyl-D- glucosaminyldiphosphoundecaprenol + H+ + UDP  (cytoplasm)
   Genes: BFZC1_RS17555

9. UDP-N-acetyl-D-glucosamine 2-epimerase (Hydrolysis) (UAG2EMA), EC 3.2.1.183, 5.1.3.14, 5.1.3.7
   H2O + UDP-N-acetyl-alpha-D-glucosamine(2-) <-> N-acetyl-D-mannosamine + H+ + UDP  (cytoplasm)
   Genes: WP_004269471.1 or BFZC1_RS17395

10. N-acetylneuraminate synthase (ACNAMS), EC 2.5.1.56, 4.1.3.19
   N-acetyl-D-mannosamine + H2O + Phosphoenolpyruvate -> N-acetylneuraminate + phosphate  (cytoplasm)
   Genes: BFZC1_RS07780 or WP_004225981.1

11. CMP Sialic Acid Synthase (CMPSAS), EC 2.7.7.43
   N-acetylneuraminate + CTP -> CMP-N-acetyl-beta-neuraminate(2-) + Diphosphate  (cytoplasm)
   Genes: BFZC1_RS03335

12. Acetyl-CoA:N-acetylneuraminate 4-O-acetyltransferase (NANAT)
   Acetyl-CoA + N-acetylneuraminate <-> N-Acetyl-4-O-acetylneuraminate + CoA  (cytoplasm)
   Genes: WP_004230331.1

13. UDP-N-Acetylglucosamine 4-Epimerase (UAG4E), EC 5.1.3.7
   UDP-N-acetyl-alpha-D-glucosamine(2-) <-> UDP-N-acetyl-D-galactosamine(2-)  (cytoplasm)
   Genes: BFZC1_RS00700 or WP_004225462.1 or WP_004231277.1

14. UDP-N-acetylglucosamine 1-carboxyvinyltransferase (EC 2.5.1.7) (UAGCVT_r)
   Phosphoenolpyruvate + UDP-N-acetyl-alpha-D-glucosamine(2-) <-> phosphate + UDP-N-acetyl-3-O-(1-carboxyvinyl)-D-glucosamine  (cytoplasm)
   Genes: BFZC1_RS17280 or WP_004269448.1 or BFZC1_RS17450 or WP_004269482.1

15. N-Acetylglucosamine-6-Phosphate Deacetylase (AGDC), EC 3.5.1.25
   N-acetyl-D-glucosamine 6-phosphate(2-) + H2O -> Acetate + D-Glucosamine 6-phosphate  (cytoplasm)
   Genes: BFZC1_RS11685 or WP_004229311.1

16. Glucosamine-6-Phosphate Deaminase (G6PDA), EC 3.5.99.6
   D-Glucosamine 6-phosphate + H2O -> D-Fructose 6-phosphate + Ammonium  (cytoplasm)
   Genes: BFZC1_RS11675 or WP_050779464.1 or BFZC1_RS15535 or WP_004230857.1

17. Glutamine-Fructose-6-Phosphate Transaminase (GF6PTA), EC 2.6.1.16
   D-Fructose 6-phosphate + L-glutamine -> D-Glucosamine 6-phosphate + L-glutamate  (cytoplasm)
   Genes: 714961.3.607.peg

18. CDPglucose 4,6-hydro-lyase (CDPGHL), EC 4.2.1.45
   CDPglucose -> CDP-4-dehydro-6-deoxy-D-glucose + H2O  (cytoplasm)
   Genes: BFZC1_RS22435 or WP_004233805.1

19. UDPglucosamine 4-epimerase (G4E)
   UDP-glucosamine <-> UDP-galactosamine  (cytoplasm)
   Genes: WP_004231277.1 or WP_004225462.1 or BFZC1_RS00700

20. Hexokinase (D-Glucosamine:ATP) (HEX10), EC 2.7.1.1, 2.7.1.8
   ATP + D-Glucosamine -> ADP + D-Glucosamine 6-phosphate + H+  (cytoplasm)
   Genes: BFZC1_RS06240

Genes: BFZC1_RS19180, WP_004232176.1, WP_004225981.1, BFZC1_RS07780, BFZC1_RS11685, WP_004229311.1, BFZC1_RS22620, BFZC1_RS10575, WP_004228840.1, BFZC1_RS22435, WP_004233805.1, BFZC1_RS03335, WP_004231277.1, WP_004225462.1, BFZC1_RS00700, BFZC1_RS11675, WP_050779464.1, BFZC1_RS15535, WP_004230857.1, 714961.3.607.peg, BFZC1_RS06240, WP_004230331.1, BFZC1_RS17555, BFZC1_RS17395, WP_004269471.1, BFZC1_RS17280, WP_004269448.1, BFZC1_RS17450, WP_004269482.1, 714961.3.2324_5_4.peg